MapMan bin: Multi-process regulation > UPR (Unfolded Protein Response) signalling > S1P/S2P-bZIP17/28 pathway > transcription factor (bZIP17/28)
Species: Oryza sativa ssp. japonica
Database: MapMan bin assignment (PLAZA 5.0)
Identifier: 27.11.2.3
Parent bin: Multi-process regulation > UPR (Unfolded Protein Response) signalling > S1P/S2P-bZIP17/28 pathway

Genes assigned to this bin (2):
- BZIP39 (bZIP transcription factor 39-like)
- LOC4344086 (bZIP transcription factor 60-like)
